# Nitrogen metabolism - Ornithobacterium rhinotracheale DSM 15997
KEGG pathway orh00910
Organism: Ornithobacterium rhinotracheale DSM 15997 (Prokaryotes > Bacteria > Bacteroidota > Ornithobacterium)
Derived from the reference map by orthology, which does not show that the pathway is active here.
Class: Metabolism > Energy metabolism

[Reactions]
- Nitrite => Ammonia. Ammonia + 2 H2O + 6 Ferricytochrome c <=> Nitrite + 6 Ferrocytochrome c + 6 H+ (R05712, EC 1.7.2.2). Catalysed by nitrite reductase (cytochrome c-552): Ornrh_2102; cytochrome c nitrite reductase small subunit: Ornrh_2101.
- Ammonia => L-Glutamine. ATP + L-Glutamate + Ammonia <=> ADP + Orthophosphate + L-Glutamine (R00253, EC 6.3.1.2). Catalysed by glutamine synthetase: Ornrh_0320.
- L-Glutamate <=> Ammonia. L-Glutamate + NAD+ + H2O <=> 2-Oxoglutarate + Ammonia + NADH + H+ (R00243, EC 1.4.1.3). Catalysed by glutamate dehydrogenase (NAD(P)+): Ornrh_2223.
- L-Glutamate <=> Ammonia. L-Glutamate + NADP+ + H2O <=> 2-Oxoglutarate + Ammonia + NADPH + H+ (R00248, EC 1.4.1.3). Catalysed by glutamate dehydrogenase (NAD(P)+): Ornrh_2223.
- CO2 => HCO3-. HCO3- + H+ <=> CO2 + H2O (R10092, EC 4.2.1.1). Catalysed by carbonic anhydrase: Ornrh_0792.
